# Protein biosynthesis > ribosome biogenesis > rRNA biosynthesis > ITS1 rRNA removal > assembly factor (BRX1)

Organism: Ananas comosus
Source: MapMan bin assignment (PLAZA 5.0)

Genes assigned to this bin (1):
- LOC109715593 (ribosome biogenesis protein BRX1 homolog 1-like)

Identifier: 17.1.1.8.1
Parent bin: Protein biosynthesis > ribosome biogenesis > rRNA biosynthesis > ITS1 rRNA removal
